Purine nucleoside salvage in Desulfarculus baarsii DSM 2075

Class: Purine metabolism. Proteins placed by automatic annotation (unreviewed entries).

Other members. Genes: Deba_0374 (E1QDW3)
